GMP biosynthesis via salvage pathway in Halomonas ventosae

Class: Purine metabolism. Proteins placed by automatic annotation (unreviewed entries).

Sub-pathway: GMP from guanine
Step 1 of 1: hypoxanthine phosphoribosyltransferase (EC 2.4.2.8); xanthine phosphoribosyltransferase (EC 2.4.2.22). Genes: gpt (BCL64_11453, A0A2T0VGH1)
  GMP + diphosphate = guanine + 5-phospho-alpha-D-ribose 1-diphosphate [RHEA:25424]
  IMP + diphosphate = hypoxanthine + 5-phospho-alpha-D-ribose 1-diphosphate [RHEA:17973]
  XMP + diphosphate = xanthine + 5-phospho-alpha-D-ribose 1-diphosphate [RHEA:10800]
